L-serine biosynthesis in Bifidobacterium myosotis

Class: Amino-acid biosynthesis. Proteins placed by automatic annotation (unreviewed entries).

Sub-pathway: L-serine from 3-phospho-D-glycerate
Step 1 of 3: phosphoglycerate dehydrogenase (EC 1.1.1.95); 2-oxoglutarate reductase (EC 1.1.1.399). Genes: BMYO_1810 (A0A261FF24)
  (2R)-3-phosphoglycerate + NAD(+) = 3-phosphooxypyruvate + NADH + H(+) [RHEA:12641]
  (R)-2-hydroxyglutarate + NAD(+) = 2-oxoglutarate + NADH + H(+) [RHEA:49612]
Step 2 of 3: phosphoserine transaminase (EC 2.6.1.52). Genes: serC (BMYO_0268, A0A261FQE6)
  O-phospho-L-serine + 2-oxoglutarate = 3-phosphooxypyruvate + L-glutamate [RHEA:14329]
  4-(phosphooxy)-L-threonine + 2-oxoglutarate = (R)-3-hydroxy-2-oxo-4-phosphooxybutanoate + L-glutamate [RHEA:16573]
Step 3 of 3: phosphoserine phosphatase (EC 3.1.3.3). Genes: BMYO_0778 (A0A261FNC2)
  O-phospho-L-serine + H2O = L-serine + phosphate [RHEA:21208]
  O-phospho-D-serine + H2O = D-serine + phosphate [RHEA:24873]
